# Fatty acid degradation - Fervidibacillus halotolerans
KEGG pathway fhl00071
Organism: Fervidibacillus halotolerans (Prokaryotes > Bacteria > Bacilli > Fervidibacillus)
Projected from a reference pathway through KEGG orthologs, so not all of it need apply to this organism.
Class: Metabolism > Lipid metabolism

## beta-Oxidation (module M00087, partly present)
Step 1: Palmitoyl-CoA => trans-Hexadec-2-enoyl-CoA. Reaction R01279. No gene is listed for this step.
Step 2: trans-Hexadec-2-enoyl-CoA <=> (S)-3-Hydroxyhexadecanoyl-CoA. (S)-3-Hydroxyhexadecanoyl-CoA <=> trans-Hexadec-2-enoyl-CoA + H2O (R04738, EC 4.2.1.17). Catalysed by enoyl-CoA hydratase: OE105_09655; enoyl-CoA hydratase: OE105_08305.
Step 3: (S)-3-Hydroxyhexadecanoyl-CoA <=> 3-Oxopalmitoyl-CoA. (S)-3-Hydroxyhexadecanoyl-CoA + NAD+ <=> 3-Oxopalmitoyl-CoA + NADH + H+ (R04737, EC 1.1.1.35). Catalysed by 3-hydroxyacyl-CoA dehydrogenase: OE105_00220; 3-hydroxyacyl-CoA dehydrogenase: OE105_10030.
Step 4: 3-Oxopalmitoyl-CoA <=> Tetradecanoyl-CoA + Acetyl-CoA. Tetradecanoyl-CoA + Acetyl-CoA <=> CoA + 3-Oxopalmitoyl-CoA (R03991, EC 2.3.1.16). Catalysed by acetyl-CoA acyltransferase: OE105_10025, OE105_10900.
Step 5: Tetradecanoyl-CoA => trans-Tetradec-2-enoyl-CoA. Reaction R03990. No gene is listed for this step.
Step 6: trans-Tetradec-2-enoyl-CoA <=> (S)-3-Hydroxytetradecanoyl-CoA. (S)-3-Hydroxytetradecanoyl-CoA <=> trans-Tetradec-2-enoyl-CoA + H2O (R04740, EC 4.2.1.17). Catalysed by enoyl-CoA hydratase: OE105_09655; enoyl-CoA hydratase: OE105_08305.
Step 7: (S)-3-Hydroxytetradecanoyl-CoA <=> 3-Oxotetradecanoyl-CoA. (S)-3-Hydroxytetradecanoyl-CoA + NAD+ <=> 3-Oxotetradecanoyl-CoA + NADH (R04739, EC 1.1.1.35). Catalysed by 3-hydroxyacyl-CoA dehydrogenase: OE105_00220; 3-hydroxyacyl-CoA dehydrogenase: OE105_10030.
Step 8: 3-Oxotetradecanoyl-CoA <=> Lauroyl-CoA + Acetyl-CoA. Lauroyl-CoA + Acetyl-CoA <=> CoA + 3-Oxotetradecanoyl-CoA (R03858, EC 2.3.1.16). Catalysed by acetyl-CoA acyltransferase: OE105_10025, OE105_10900.
Step 9: Lauroyl-CoA => 2-trans-Dodecenoyl-CoA. Reaction R03857. No gene is listed for this step.
Step 10: 2-trans-Dodecenoyl-CoA <=> (S)-3-Hydroxydodecanoyl-CoA. (S)-3-Hydroxydodecanoyl-CoA <=> 2-trans-Dodecenoyl-CoA + H2O (R04170, EC 4.2.1.17). Catalysed by enoyl-CoA hydratase: OE105_09655; enoyl-CoA hydratase: OE105_08305.
Step 11: (S)-3-Hydroxydodecanoyl-CoA <=> 3-Oxododecanoyl-CoA. (S)-3-Hydroxydodecanoyl-CoA + NAD+ <=> 3-Oxododecanoyl-CoA + NADH + H+ (R04741, EC 1.1.1.35). Catalysed by 3-hydroxyacyl-CoA dehydrogenase: OE105_00220; 3-hydroxyacyl-CoA dehydrogenase: OE105_10030.
Step 12: 3-Oxododecanoyl-CoA <=> Decanoyl-CoA + Acetyl-CoA. Decanoyl-CoA + Acetyl-CoA <=> CoA + 3-Oxododecanoyl-CoA (R04742, EC 2.3.1.16). Catalysed by acetyl-CoA acyltransferase: OE105_10025, OE105_10900.
Step 13: Decanoyl-CoA => trans-Dec-2-enoyl-CoA. Reaction R04754. No gene is listed for this step.
Step 14: trans-Dec-2-enoyl-CoA <=> (S)-Hydroxydecanoyl-CoA. (S)-Hydroxydecanoyl-CoA <=> trans-Dec-2-enoyl-CoA + H2O (R04744, EC 4.2.1.17). Catalysed by enoyl-CoA hydratase: OE105_09655; enoyl-CoA hydratase: OE105_08305.
Step 15: (S)-Hydroxydecanoyl-CoA <=> 3-Oxodecanoyl-CoA. (S)-Hydroxydecanoyl-CoA + NAD+ <=> 3-Oxodecanoyl-CoA + NADH + H+ (R04743, EC 1.1.1.35). Catalysed by 3-hydroxyacyl-CoA dehydrogenase: OE105_00220; 3-hydroxyacyl-CoA dehydrogenase: OE105_10030.
Step 16: 3-Oxodecanoyl-CoA <=> Octanoyl-CoA + Acetyl-CoA. Octanoyl-CoA + Acetyl-CoA <=> CoA + 3-Oxodecanoyl-CoA (R03778, EC 2.3.1.16). Catalysed by acetyl-CoA acyltransferase: OE105_10025, OE105_10900.
Step 17: Octanoyl-CoA => trans-Oct-2-enoyl-CoA. Reaction R03777. No gene is listed for this step.
Step 18: trans-Oct-2-enoyl-CoA <=> (S)-3-Hydroxyoctanoyl-CoA. (S)-3-Hydroxyoctanoyl-CoA <=> trans-Oct-2-enoyl-CoA + H2O (R04746, EC 4.2.1.17). Catalysed by enoyl-CoA hydratase: OE105_09655; enoyl-CoA hydratase: OE105_08305.
Step 19: (S)-3-Hydroxyoctanoyl-CoA <=> 3-Oxooctanoyl-CoA. (S)-3-Hydroxyoctanoyl-CoA + NAD+ <=> 3-Oxooctanoyl-CoA + NADH + H+ (R04745, EC 1.1.1.35). Catalysed by 3-hydroxyacyl-CoA dehydrogenase: OE105_00220; 3-hydroxyacyl-CoA dehydrogenase: OE105_10030.
Step 20: 3-Oxooctanoyl-CoA <=> Hexanoyl-CoA + Acetyl-CoA. Hexanoyl-CoA + Acetyl-CoA <=> CoA + 3-Oxooctanoyl-CoA (R04747, EC 2.3.1.16). Catalysed by acetyl-CoA acyltransferase: OE105_10025, OE105_10900.
Step 21: Hexanoyl-CoA => trans-Hex-2-enoyl-CoA. Hexanoyl-CoA + FAD <=> trans-Hex-2-enoyl-CoA + FADH2 (R04751, EC 1.3.8.1). Catalysed by butyryl-CoA dehydrogenase: OE105_11615.
Step 22: trans-Hex-2-enoyl-CoA <=> (S)-Hydroxyhexanoyl-CoA. (S)-Hydroxyhexanoyl-CoA <=> trans-Hex-2-enoyl-CoA + H2O (R04749, EC 4.2.1.17). Catalysed by enoyl-CoA hydratase: OE105_09655.
Step 23: (S)-Hydroxyhexanoyl-CoA <=> 3-Oxohexanoyl-CoA. (S)-Hydroxyhexanoyl-CoA + NAD+ <=> 3-Oxohexanoyl-CoA + NADH + H+ (R04748, EC 1.1.1.35). Catalysed by 3-hydroxyacyl-CoA dehydrogenase: OE105_00220; 3-hydroxyacyl-CoA dehydrogenase: OE105_10030.
Step 24: 3-Oxohexanoyl-CoA <=> Butanoyl-CoA + Acetyl-CoA. Acetyl-CoA + Butanoyl-CoA <=> CoA + 3-Oxohexanoyl-CoA (R01177, EC 2.3.1.16, 2.3.1.9). Catalysed by acetyl-CoA C-acetyltransferase: OE105_11630; acetyl-CoA acyltransferase: OE105_10025, OE105_10900.
Step 25: Butanoyl-CoA => Crotonoyl-CoA. Butanoyl-CoA + FAD <=> FADH2 + Crotonoyl-CoA (R01175, EC 1.3.8.1). Catalysed by butyryl-CoA dehydrogenase: OE105_11615.
Step 26: Crotonoyl-CoA <=> (S)-3-Hydroxybutanoyl-CoA. (S)-3-Hydroxybutanoyl-CoA <=> Crotonoyl-CoA + H2O (R03026, EC 4.2.1.17). Catalysed by enoyl-CoA hydratase: OE105_09655; enoyl-CoA hydratase: OE105_08305.
Step 27: (S)-3-Hydroxybutanoyl-CoA <=> Acetoacetyl-CoA. (S)-3-Hydroxybutanoyl-CoA + NAD+ <=> Acetoacetyl-CoA + NADH + H+ (R01975, EC 1.1.1.35). Catalysed by 3-hydroxyacyl-CoA dehydrogenase: OE105_00220; 3-hydroxyacyl-CoA dehydrogenase: OE105_10030.
Step 28: Acetoacetyl-CoA <=> Acetyl-CoA. 2 Acetyl-CoA <=> CoA + Acetoacetyl-CoA (R00238, EC 2.3.1.16, 2.3.1.9). Catalysed by acetyl-CoA C-acetyltransferase: OE105_11630; acetyl-CoA acyltransferase: OE105_10025, OE105_10900.

## Further reactions
* Hexadecanoic acid <=> Palmitoyl-CoA. ATP + Hexadecanoic acid + CoA <=> AMP + Palmitoyl-CoA + Diphosphate (R01280, EC 6.2.1.3). Catalysed by long-chain-fatty-acid---CoA ligase: OE105_08315.
* Primary alcohol <=> Aldehyde. Primary alcohol + NAD+ <=> Aldehyde + NADH + H+ (R00623, EC 1.1.1.1). Catalysed by acetaldehyde dehydrogenase / alcohol dehydrogenase: adhE (OE105_00915).
* Aldehyde <=> Fatty acid. Aldehyde + NAD+ + H2O <=> Fatty acid + NADH + H+ (R00631, EC 1.2.1.3). Catalysed by aldehyde dehydrogenase (NAD+): OE105_01900.

## Compounds on the reference map, across all species
CoA; Acetyl-CoA; Aldehyde; Butanoyl-CoA; Palmitoyl-CoA; Fatty acid; Primary alcohol; Acyl-carrier protein; Hexadecanoic acid; Acetoacetyl-CoA; Reduced rubredoxin; Oxidized rubredoxin; Glutarate; Hexadecanal; Glutaryl-CoA; Long-chain fatty acid; 1-Hexadecanol; Crotonoyl-CoA; (S)-3-Hydroxybutanoyl-CoA; Alkane; Lauroyl-CoA; Octanoyl-CoA; Tetradecanoyl-CoA; L-Palmitoylcarnitine; 2-trans-Dodecenoyl-CoA; omega-Hydroxy fatty acid; (R)-3-Hydroxybutanoyl-CoA; alpha-Hydroxy fatty acid; (S)-3-Hydroxyhexadecanoyl-CoA; 3-Oxopalmitoyl-CoA; (S)-3-Hydroxytetradecanoyl-CoA; 3-Oxotetradecanoyl-CoA; (S)-3-Hydroxydodecanoyl-CoA; 3-Oxododecanoyl-CoA; (S)-Hydroxydecanoyl-CoA; 3-Oxodecanoyl-CoA; (S)-3-Hydroxyoctanoyl-CoA; 3-Oxooctanoyl-CoA; (S)-Hydroxyhexanoyl-CoA; 3-Oxohexanoyl-CoA; Hexanoyl-CoA; trans-Hex-2-enoyl-CoA; trans-Hexadec-2-enoyl-CoA; trans-Tetradec-2-enoyl-CoA; Decanoyl-CoA; trans-Dec-2-enoyl-CoA; trans-Oct-2-enoyl-CoA; trans,cis-Lauro-2,6-dienoyl-CoA; cis,cis-3,6-Dodecadienoyl-CoA; Long-chain acyl-[acyl-carrier protein]

## Modules complete in this genome
* beta-Oxidation, acyl-CoA synthesis (M00086)

## Related pathways
* Citrate cycle (TCA cycle); Fatty acid biosynthesis; Fatty acid elongation; Glycerolipid metabolism; Glyoxylate and dicarboxylate metabolism; Butanoate metabolism
